Organism: Marchantia polymorpha
Source: MapMan bin assignment (MapMan store resource 538)

Genes assigned to this bin (3):
- mapoly0105s0019
- mapoly0053s0046
- mapoly0079s0038

MapMan bin: Photosynthesis > carbon dioxide-bicarbonate interconversion > beta-type carbonic anhydrase
Identifier: 1.5.2
Parent bin: Photosynthesis > carbon dioxide-bicarbonate interconversion
